NAD(+) biosynthesis in Bifidobacterium tsurumiense

Class: Cofactor biosynthesis. Proteins placed by automatic annotation (unreviewed entries).

Sub-pathway: nicotinate D-ribonucleotide from nicotinate
Step 1 of 1: nicotinate phosphoribosyltransferase (EC 6.3.4.21). Genes: BITS_0529 (A0A087EK94)
  5-phospho-alpha-D-ribose 1-diphosphate + nicotinate + ATP + H2O = nicotinate beta-D-ribonucleotide + ADP + phosphate + diphosphate [RHEA:36163]

Sub-pathway: deamido-NAD(+) from nicotinate D-ribonucleotide
Step 1 of 1: nicotinate-nucleotide adenylyltransferase (EC 2.7.7.18). Genes: nadD (BITS_1137, A0A087EDZ2)
  nicotinate beta-D-ribonucleotide + ATP + H(+) = deamido-NAD(+) + diphosphate [RHEA:22860]

Sub-pathway: NAD(+) from deamido-NAD(+) (L-Gln route)
Step 1 of 1: NAD(+) synthase (glutamine-hydrolyzing) (EC 6.3.5.1). Genes: nadE (BITS_0772, A0A087EIB6)
  deamido-NAD(+) + L-glutamine + ATP + H2O = L-glutamate + AMP + diphosphate + NAD(+) + H(+) [RHEA:24384]
